Molybdopterin biosynthesis in Alkaliphilus peptidifermentans DSM 18978

Class: Cofactor biosynthesis. Proteins placed by automatic annotation (unreviewed entries).

Member: molybdopterin molybdotransferase (EC 2.10.1.1). Genes: SAMN03080606_00712 (A0A1G5CMV8), SAMN03080606_00711 (A0A1G5CMX6), SAMN03080606_02093 (A0A1G5HQJ0)
  adenylyl-molybdopterin + molybdate = Mo-molybdopterin + AMP + H(+) [RHEA:35047]
Member: GTP 3',8-cyclase (EC 4.1.99.22). Genes: moaA (SAMN03080606_03839, A0A1G5KX12)
  GTP + AH2 + S-adenosyl-L-methionine = (8S)-3',8-cyclo-7,8-dihydroguanosine 5'-triphosphate + 5'-deoxyadenosine + L-methionine + A + H(+) [RHEA:49576]
Member: cyclic pyranopterin monophosphate synthase (EC 4.6.1.17). Genes: moaC (SAMN03080606_00657, A0A1G5CGN7)
  (8S)-3',8-cyclo-7,8-dihydroguanosine 5'-triphosphate = cyclic pyranopterin phosphate + diphosphate [RHEA:49580]
Other members. Genes: SAMN03080606_03059 (A0A1G5JVM9)
